A KEGG organism pathway
Organism: Pseudogemmobacter blasticus (Prokaryotes > Bacteria > Alphaproteobacteria > Pseudogemmobacter)
Derived from the reference map by orthology, which does not show that the pathway is active here.

## Genes
* B6K69_08190: preprotein translocase subunit SecY [K03076]
* B6K69_12875: preprotein translocase subunit SecE [K03073]
* B6K69_16400: preprotein translocase subunit SecG [K03075]
* B6K69_00895: protein translocase subunit SecD [K03072]
* B6K69_00900: protein translocase subunit SecF [K03074]
* B6K69_00890: preprotein translocase subunit YajC [K03210]
* B6K69_08130: membrane protein insertase YidC [K03217]
* B6K69_10635: preprotein translocase subunit SecA [K03070; EC 7.4.2.8]
* B6K69_10210: protein-export chaperone SecB [K03071]
* B6K69_13720: signal recognition particle protein [K03106; EC 3.6.5.4]
* ffs (B6K69_11470): signal recognition particle sRNA small type [K01983]
* B6K69_15420: signal recognition particle-docking protein FtsY [K03110]
* B6K69_02865: Sec-independent protein translocase TatA [K03116]
* B6K69_02860: hypothetical protein [K03117]
* B6K69_02855: twin arginine-targeting protein translocase TatC [K03118]
* B6K69_12710: signal peptidase I [K03100; EC 3.4.21.89]
* B6K69_08820: signal peptidase II [K03101; EC 3.4.23.36]

The pathway described above: Protein export - Pseudogemmobacter blasticus
KEGG pathway rbl03060
Class: Genetic Information Processing > Folding, sorting and degradation

The protein export is the active transport of proteins from the cytoplasm to the exterior of the cell, or to the periplasmic compartment in Gram-negative bacteria. The sec dependent pathway is the general protein export system that transports newly synthesized proteins into or across the cell membrane. The translocation channel is formed from a conserved trimeric membrane protein complex, called the Sec61/SecY complex. The twin-arginine translocation (Tat) pathway is another protein transport system that transports folded proteins in bacteria, archaea, and chloroplasts. Many Tat systems comprise three functionally different membrane proteins, TatA, TatB, and TatC, but TatA and TatE seem to have overlapping functions, with TatA having by far the more important role.
